Glycolysis in Laccaria amethystina LaAM-08-1

Class: Carbohydrate degradation. Proteins placed by automatic annotation (unreviewed entries).

Sub-pathway: D-glyceraldehyde 3-phosphate and glycerone phosphate from D-glucose
Step 1 of 4: hexokinase (EC 2.7.1.1). Genes: K443DRAFT_686223 (A0A0C9WSV5)
  a D-hexose + ATP = a D-hexose 6-phosphate + ADP + H(+) [RHEA:22740]
  D-fructose + ATP = D-fructose 6-phosphate + ADP + H(+) [RHEA:16125]
Step 2 of 4: glucose-6-phosphate isomerase (EC 5.3.1.9). Genes: pgi (K443DRAFT_681558, A0A0C9WXD7)
  alpha-D-glucose 6-phosphate = beta-D-fructose 6-phosphate [RHEA:11816]
Step 3 of 4: 6-phosphofructokinase (EC 2.7.1.11). Genes: K443DRAFT_670893 (A0A0C9YIW3)
  beta-D-fructose 6-phosphate + ATP = beta-D-fructose 1,6-bisphosphate + ADP + H(+) [RHEA:16109]
Step 4 of 4: fructose-bisphosphate aldolase (EC 4.1.2.13). Genes: K443DRAFT_678724 (A0A0C9XZA9), K443DRAFT_674377 (A0A0C9YE03)
  beta-D-fructose 1,6-bisphosphate = D-glyceraldehyde 3-phosphate + dihydroxyacetone phosphate [RHEA:14729]

Sub-pathway: D-glyceraldehyde 3-phosphate from glycerone phosphate
Step 1 of 1: triose-phosphate isomerase (EC 5.3.1.1). Genes: K443DRAFT_681924 (A0A0C9XGV7)
  D-glyceraldehyde 3-phosphate = dihydroxyacetone phosphate [RHEA:18585]

Sub-pathway: pyruvate from D-glyceraldehyde 3-phosphate
Step 1 of 5: glyceraldehyde-3-phosphate dehydrogenase (phosphorylating) (EC 1.2.1.12); glyceraldehyde-3-phosphate dehydrogenase (NAD(P)(+)) (phosphorylating) (EC 1.2.1.59). Genes: K443DRAFT_113743 (A0A0C9WI54), K443DRAFT_13474 (A0A0C9WIA5), K443DRAFT_15748 (A0A0C9WWY8), K443DRAFT_391140 (A0A0C9Y6I8), K443DRAFT_390888 (A0A0C9YNN1)
  D-glyceraldehyde 3-phosphate + phosphate + NAD(+) = (2R)-3-phospho-glyceroyl phosphate + NADH + H(+) [RHEA:10300]
Step 3 of 5: phosphoglycerate mutase (2,3-diphosphoglycerate-dependent) (EC 5.4.2.11); phosphoglycerate mutase (2,3-diphosphoglycerate-independent) (EC 5.4.2.12). Genes: K443DRAFT_276907 (A0A0C9XMK8)
  (2R)-2-phosphoglycerate = (2R)-3-phosphoglycerate [RHEA:15901]
Step 4 of 5: phosphopyruvate hydratase (EC 4.2.1.11). Genes: K443DRAFT_132012 (A0A0C9WT36)
  (2R)-2-phosphoglycerate = phosphoenolpyruvate + H2O [RHEA:10164]
Step 5 of 5: pyruvate kinase (EC 2.7.1.40). Genes: K443DRAFT_675079 (A0A0C9XVC9)
  pyruvate + ATP = phosphoenolpyruvate + ADP + H(+) [RHEA:18157]

Not placed at a step:
Other members. Genes: K443DRAFT_61436 (A0A0C9WIZ0), K443DRAFT_117404 (A0A0C9WX19), K443DRAFT_672443 (A0A0C9X875)
